L-aspartate degradation I

Organism: Vitis vinifera
Source: GrapeCyc enzyme list, placed on PMN pathways by enzyme name (computationally predicted pathway/genome database)

Reactions in order:
1. L-aspartate + 2-oxoglutarate <=> oxaloacetate + L-glutamate (EC 2.6.1.1; ASPAMINOTRANS-RXN)
   enzyme: aspartate transaminase, encoded by Vitvi18g00362, Vitvi08g00824, Vitvi14g02697, Vitvi04g00328, Vitvi04g00537, Vitvi16g00853, Vitvi11g00318, Vitvi11g00848, Vitvi05g01181, Vitvi11g04052, Vitvi12g00158, Vitvi14g01323, Vitvi07g01783

Genes (13): Vitvi18g00362, Vitvi08g00824, Vitvi14g02697, Vitvi04g00328, Vitvi04g00537, Vitvi16g00853, Vitvi11g00318, Vitvi11g00848, Vitvi05g01181, Vitvi11g04052, Vitvi12g00158, Vitvi14g01323, Vitvi07g01783

Identifier: ASPARTATE-DEG1-PWY
Pathway class: L-aspartate Degradation
Evidence in the reference record: computational

Summary (from the reference record of this pathway):
In prokaryotes and eukaryotes the four-carbon amino acid aspartate is converted to the corresponding keto acid oxaloacetate by transamination using α-ketoglutarate as acceptor of the amino group. This reversible reaction also biosynthesizes aspartate (see pathway L-aspartate biosynthesis). Oxaloacetate is a tricarboxylic acid (TCA) cycle intermediate, as shown in the pathway link. Oxaloacetate can also be converted by phosphoenolpyruvate carboxykinase to phosphoenolpyruvate for use in gluconeogenesis (see pathway gluconeogenesis I). Aspartate is therefore a link between amino acid and carbohydrate metabolism. In addition, aspartate is a precursor for the biosynthesis of many other compounds including lysine, threonine, methionine and NAD+ (see aspartate superpathway and L-aspartate biosynthesis).

There are also several other routes for aspartate degradation. In mammals and most land vertebrates, aspartate can be degraded by entering the urea cycle at the point of citrulline, and is ultimately converted to fumarate (see pathway urea cycle). In another eukaryotic route, aspartate is degraded to malate as part of the reversible malate-aspartate shuttle found in liver, heart and kidney. This is one of several shuttle mechanisms used to transfer electrons from cytosolic NADH produced by glycolysis into the mitochondrion, because NADH itself cannot cross the inner mitochondrial membrane (see pathway L-aspartate degradation II). In prokaryotes, aspartate can be degraded to fumarate by aspartate ammonia-lyase (see pathway L-glutamate degradation II). [Voet04] [Gottschalk86] [Salway04a]
